# Phenylalanine metabolism - Gulosibacter molinativorax
KEGG pathway gmn00360
Organism: Gulosibacter molinativorax (Prokaryotes > Bacteria > Actinomycetota > Gulosibacter)
Projected from a reference pathway through KEGG orthologs, so not all of it need apply to this organism.
Class: Metabolism > Amino acid metabolism

## Phenylacetate degradation, phenylaxetate => acetyl-CoA/succinyl-CoA (module M00878, partly present)
1. Phenylacetic acid => Phenylacetyl-CoA. ATP + Phenylacetic acid + CoA <=> AMP + Diphosphate + Phenylacetyl-CoA (R02539, EC 6.2.1.30). Catalysed by phenylacetate-CoA ligase: paaK (GMOLON4_632).
2. Phenylacetyl-CoA => 2-(1,2-Epoxy-1,2-dihydrophenyl)acetyl-CoA. Phenylacetyl-CoA + Oxygen + NADPH + H+ <=> 2-(1,2-Epoxy-1,2-dihydrophenyl)acetyl-CoA + H2O + NADP+ (R09838, EC 1.14.13.149). Catalysed by ring-1,2-phenylacetyl-CoA epoxidase subunit PaaA: paaA (GMOLON4_634); ring-1,2-phenylacetyl-CoA epoxidase subunit PaaB: paaB (GMOLON4_635); ring-1,2-phenylacetyl-CoA epoxidase subunit PaaC: paaI (GMOLON4_636); ring-1,2-phenylacetyl-CoA epoxidase subunit PaaD: paaD (GMOLON4_637); ring-1,2-phenylacetyl-CoA epoxidase subunit PaaE: paaK (GMOLON4_638).
3. 2-(1,2-Epoxy-1,2-dihydrophenyl)acetyl-CoA => 2-Oxepin-2(3H)-ylideneacetyl-CoA. Reaction R09837. No gene is listed for this step.
4. 2-Oxepin-2(3H)-ylideneacetyl-CoA => 3-Oxo-5,6-dehydrosuberyl-CoA semialdehyde. 2-Oxepin-2(3H)-ylideneacetyl-CoA + H2O <=> 3-Oxo-5,6-dehydrosuberyl-CoA semialdehyde (R09836, EC 3.3.2.12). Catalysed by oxepin-CoA hydrolase / 3-oxo-5,6-dehydrosuberyl-CoA semialdehyde dehydrogenase: maoC (GMOLON4_630).
5. 3-Oxo-5,6-dehydrosuberyl-CoA semialdehyde => 3-Oxo-5,6-dehydrosuberyl-CoA. 3-Oxo-5,6-dehydrosuberyl-CoA semialdehyde + NADP+ + H2O <=> 3-Oxo-5,6-dehydrosuberyl-CoA + NADPH + H+ (R09820, EC 1.2.1.91). Catalysed by oxepin-CoA hydrolase / 3-oxo-5,6-dehydrosuberyl-CoA semialdehyde dehydrogenase: maoC.
6. 3-Oxo-5,6-dehydrosuberyl-CoA => 5-Carboxy-2-pentenoyl-CoA. Reaction R09839. No gene is listed for this step.
7. 5-Carboxy-2-pentenoyl-CoA => (3S)-3-Hydroxyadipyl-CoA. Reaction R06942. No gene is listed for this step.
8. (3S)-3-Hydroxyadipyl-CoA => 3-Oxoadipyl-CoA. (3S)-3-Hydroxyadipyl-CoA + NAD+ <=> 3-Oxoadipyl-CoA + NADH + H+ (R06941, EC 1.1.1.157). Catalysed by 3-hydroxybutyryl-CoA dehydrogenase: hbd (GMOLON4_1236), paaH (GMOLON4_1457), hbd (GMOLON4_629), mmgB (GMOLON4_911).
9. 3-Oxoadipyl-CoA => Succinyl-CoA. Reaction R00829. No gene is listed for this step.

## Further reactions
trans-Cinnamate => cis-3-(3-Carboxyethenyl)-3,5-cyclohexadiene-1,2-diol. trans-Cinnamate + Oxygen + NADH + H+ <=> cis-3-(3-Carboxyethenyl)-3,5-cyclohexadiene-1,2-diol + NAD+ (R06783, EC 1.14.12.19). Catalysed by 3-phenylpropionate/trans-cinnamate dioxygenase ferredoxin component: bnzC (GMOLON4_770).
Phenylpropanoate => cis-3-(Carboxy-ethyl)-3,5-cyclo-hexadiene-1,2-diol. Phenylpropanoate + Oxygen + NADH + H+ <=> cis-3-(Carboxy-ethyl)-3,5-cyclo-hexadiene-1,2-diol + NAD+ (R06782, EC 1.14.12.19). Catalysed by 3-phenylpropionate/trans-cinnamate dioxygenase ferredoxin component: bnzC.
Phenylacetyl-CoA => Phenylacetic acid. Phenylacetyl-CoA + H2O <=> Phenylacetic acid + CoA (R09840, EC 3.1.2.-). Catalysed by acyl-CoA thioesterase: paaD (GMOLON4_633).
Phenylpyruvate <=> L-Phenylalanine. L-Phenylalanine + 2-Oxoglutarate <=> Phenylpyruvate + L-Glutamate (R00694, EC 2.6.1.1, 2.6.1.9). Catalysed by aspartate aminotransferase: aspC (GMOLON4_2811); histidinol-phosphate aminotransferase: pat (GMOLON4_1858), pat (GMOLON4_2476), hisC (GMOLON4_341).
D-Phenylalanine => Phenylpyruvate. D-Phenylalanine + H2O + Quinone <=> Phenylpyruvate + Ammonia + Hydroquinone (R01374, EC 1.4.5.1). Catalysed by D-amino-acid dehydrogenase: dadA (GMOLON4_3089).
Phenylethyl alcohol <=> Phenylacetaldehyde. Phenylethyl alcohol + NAD+ <=> Phenylacetaldehyde + NADH + H+ (R02611, EC 1.1.1.90). Catalysed by aryl-alcohol dehydrogenase: xylB (GMOLON4_1896).
